superpathway of pyrimidine ribonucleosides salvage

Organism: Saccharomyces cerevisiae S288C
Source: YeastCyc 27.5
This pathway was predicted computationally in this organism.

Identifier: PWY-7196
Pathway class: Pyrimidine Nucleotide Salvage
Sub-pathways: CMP phosphorylation; UTP and CTP de novo biosynthesis; pyrimidine nucleobases salvage I; pyrimidine ribonucleosides salvage I; pyrimidine ribonucleosides salvage II
Linked pathways: cytidine -> transport
Evidence: computational

Reaction steps:
[pyrimidine ribonucleosides salvage II]
1. H+ + H2O + cytidine => uridine + ammonium (EC 3.5.4.5; CYTIDEAM2-RXN)
   enzyme: cytidine deaminase, encoded by CDD1 (YLR245C); cofactors: Zn2+; evidence: experimental, PMID 10501935
2. H2O + uridine => D-ribofuranose + uracil (EC 3.2.2.3; URIDINE-NUCLEOSIDASE-RXN)
   enzyme: uridine nucleosidase, encoded by URH1 (YDR400W); Km uridine 860 µM; evidence: experimental, PMID 237897
[pyrimidine nucleobases salvage I]
3. 5-phospho-α-D-ribose 1-diphosphate + uracil => diphosphate + UMP (EC 2.4.2.9; URACIL-PRIBOSYLTRANS-RXN)
   enzyme: uracil phosphoribosyltransferase, encoded by FUR1 (YHR128W); cofactors: Mg2+; evidence: experimental, PMID 2189783
[pyrimidine ribonucleosides salvage I]
4. uridine + ATP => H+ + UMP + ADP (EC 2.7.1.48; URIDINEKIN-RXN)
   enzyme: uridine kinase, encoded by URK1 (YNR012W); evidence: experimental, PMID 4311780
   enzyme: uridine kinase, encoded by DAS2 (YDR020C)
   follows step 1
5. cytidine + ATP => CMP + ADP + H+ (EC 2.7.1.48, 2.7.1.213; CYTIKIN-RXN)
   enzyme: cytidine kinase, encoded by URK1 (YNR012W)
[UTP and CTP de novo biosynthesis]
6. ATP + UMP => ADP + UDP (EC 2.7.4.22, 2.7.4.14; RXN-12002)
   enzyme: bifunctional thymidylate/uridylate kinase, encoded by CDC8 (YJR057W)
   enzyme: UMP kinase, encoded by URA6 (YKL024C); evidence: experimental, PMID 1655742
7. UDP + ATP => UTP + ADP (EC 2.7.4.6; UDPKIN-RXN)
   enzyme: UDP kinase, encoded by YNK1 (YKL067W); Km UDP 280 µM; evidence: experimental, PMID 1659321
8. L-glutamine + H2O + UTP + ATP => 2 H+ + ADP + phosphate + CTP + L-glutamate (EC 6.3.4.2; CTPSYN-RXN)
   enzyme: CTP synthase, encoded by URA7 (YBL039C), URA8 (YJR103W)
[CMP phosphorylation]
9. ATP + CMP <=> ADP + CDP (EC 2.7.4.14, 2.7.4.25; RXN-11832)
   enzyme: CMP kinase, encoded by URA6 (YKL024C); evidence: experimental, PMID 1333436
10. CDP + ATP => CTP + ADP (EC 2.7.4.6; CDPKIN-RXN)
   enzyme: CDP kinase, encoded by YNK1 (YKL067W); Km CDP 260 µM; evidence: experimental, PMID 1659321

Genes (10): CDD1, URH1, FUR1, URK1, DAS2, CDC8, URA6, YNK1, URA7, URA8
